Organism: Halalkalibacter okhensis. Proteins placed by automatic annotation (unreviewed entries).

Sub-pathway: D-alanine from L-alanine
Step 1 of 1: alanine racemase (EC 5.1.1.1). Genes: LQ50_11460 (A0A0B0IC04), LQ50_17355 (A0A0B0IDW4)
  L-alanine = D-alanine [RHEA:20249]

Pathway: D-alanine biosynthesis (amino-acid biosynthesis) in Halalkalibacter okhensis.
